# Coenzyme metabolism > pyridoxalphosphate biosynthesis > pyridoxal 5'-phosphate synthase complex

Organism: Oryza sativa Kitaake
Source: MapMan bin assignment (PLAZA 5.0)

Coenzyme metabolism > pyridoxalphosphate biosynthesis > pyridoxal 5'-phosphate synthase complex > synthase component (4):
OsKitaake01g216500, OsKitaake07g000100, OsKitaake10g000400, OsKitaake11g245300

Coenzyme metabolism > pyridoxalphosphate biosynthesis > pyridoxal 5'-phosphate synthase complex > glutaminase component (1):
- OsKitaake02g025100

Identifier: 7.7.1
Parent bin: Coenzyme metabolism > pyridoxalphosphate biosynthesis
Child terms with annotated genes: Coenzyme metabolism > pyridoxalphosphate biosynthesis > pyridoxal 5'-phosphate synthase complex > synthase component (4); Coenzyme metabolism > pyridoxalphosphate biosynthesis > pyridoxal 5'-phosphate synthase complex > glutaminase component (1)
